Organism: Zea mays
Source: MapMan bin assignment (PLAZA 5.0)

Genes assigned to this bin (2):
- LOC100280733 (ATP-binding cassette sub-family G member 2)
- Zm00001eb044810

MapMan bin: Cell wall organisation > cutin and suberin > export > suberin/cutin lipid exporter (DSO)
Identifier: 21.9.4.1
Parent bin: Cell wall organisation > cutin and suberin > export
